L-phenylalanine biosynthesis in Flavobacterium nackdongense

Class: Amino-acid biosynthesis. Proteins placed by automatic annotation (unreviewed entries).

Sub-pathway: phenylpyruvate from prephenate
Step 1 of 1: prephenate dehydratase (EC 4.2.1.51). Genes: E1750_07790 (A0A4P6Y7P7)
  prephenate + H(+) = 3-phenylpyruvate + CO2 + H2O [RHEA:21648]
